Exchange and demand reactions in Syntrophobotulus glycolicus DSM 8271
Subsystem of EMBL GEMs Syntrophobotulus glycolicus DSM 8271, a genome-scale metabolic model of Syntrophobotulus glycolicus DSM 8271. It holds 114 reactions.

Boundary reactions, extracellular space, both ways: H2O; 2-Dehydro-D-gluconate; H+; 2-Phosphoglycolate; L-Leucine; L-alanine-D-glutamate-meso-2,6-diaminoheptanedioate; 4-Aminobenzoate; 4-Hydroxy-L-threonine; Chloride; L-Arabinose; Acetaldehyde; Acetate; Phosphate; Ammonium; D-Alanyl-D-alanine; D-Alanine; Allantoin; Cys-Gly; Maltose; N-Acetyl-D-glucosamine(anhydrous)N-Acetylmuramic acid; Fe3+; L-Lysine; Arsenite; Arsenate; Potassium; L-Proline; Methanol; Butyrate (n-C4:0); Benzoate; Calcium; 1,5-Diaminopentane; Magnesium; Mn2+; Co2+; Zinc; Succinate; Formate; CO2; Cytosine; Cu2+; O2; Decanoate (n-C10:0); 2-Dehydro-3-deoxy-D-gluconate; D-Lactate; D-Galacturonate; Ethanol; H2; Formaldehyde; Fe2+; Enterochelin; Fe-enterobactin; Folate; Sn-Glycero-3-phosphoethanolamine; Glycerophosphoglycerol; D-Galactarate; Galactitol; Reduced glutathione; D-Gluconate; D-Glucuronate; D-Glyceraldehyde; Glycine betaine; Glycolate; Glycerol; Oxidized glutathione; Hydrogen peroxide; Guanine; Hydrogen sulfide; Protoheme; 4-Hydroxyphenylacetate; Hypoxanthine; Indole 3 acetaldehyde; L-Isoleucine; Lactose; L-Lactate; Two linked disacharide pentapeptide murein units (uncrosslinked, middle of chain); Two disacharide linked murein units, pentapeptide crosslinked tetrapeptide (A2pm->D-ala) (middle of chain); Two disacharide linked murein units, pentapeptide corsslinked tripeptide (A2pm->A2pm) (middle of chain); Three linked disacharide pentapeptide murein units (uncrosslinked, middle of chain); Three disacharide linked murein units (pentapeptide crosslinked tetrapeptide (A2pm->D-ala) tetrapeptide corsslinked tetrapeptide (A2pm->D-ala)) (middle of chain); Two disacharide linked murein units, tetrapeptide corsslinked tetrapeptide (A2pm->D-ala) (middle of chain); Three disacharide linked murein units (tetrapeptide crosslinked tetrapeptide (A2pm->D-ala) & tetrapeptide corsslinked tetrapeptide (A2pm->D-ala)) (middle of chain); Two linked disacharide pentapeptide and tetrapeptide murein units (uncrosslinked, middle of chain); Two linked disacharide tetrapeptide murein units (uncrosslinked, middle of chain); Two linked disacharide tetrapeptide and tripeptide murein units (uncrosslinked, middle of chain); Two linked disacharide pentapeptide and tripeptide murein units (uncrosslinked, middle of chain); L-Methionine; L methionine R oxide; Molybdate; Undecaprenyl-diphospho-N-acetylmuramoyl-(N-acetylglucosamine)-L-ala-D-glu-meso-2,6-diaminopimeloyl-D-ala-D-ala; Undecaprenyl diphosphate; Methanesulfonate; Nitrogen; Nitrite; Nitrate; Undecaprenyl diphosphate galactose-rhamnose-mannose-abequose-acetyl; Octanoate (n-C8:0); Phenylacetic acid; Propionate (n-C3:0); Pyruvate; Sulfate; L-Valine; Spermidine; Sulfite; Sulfur; L-tartrate; Thiamin; Toluene; Thiosulfate; Undecaprenyl phosphate.

Boundary reactions, cytosol, leaves the system: P-Cresol; 4-Hydroxy-benzyl alcohol; 5'-deoxyribose; Bis-molybdopterin guanine dinucleotide; Siroheme.